Pathway: Polyketide sugar unit biosynthesis - Rubripirellula lacrimiformis
KEGG pathway rlc00523
Organism: Rubripirellula lacrimiformis (Prokaryotes > Bacteria > Planctomycetota > Rubripirellula)
Genes are placed on KEGG's reference pathway by orthology. The organism may not use every step.
Only part of this genome's gene assignments is listed here.
Class: Metabolism > Metabolism of terpenoids and polyketides

dTDP-L-Rha biosynthesis, Glc-1P => dTDP-L-Rha (module M00793, partly present):
1) D-Glucose 1-phosphate => dTDP-glucose. dTTP + D-Glucose 1-phosphate <=> Diphosphate + dTDP-glucose (R02328, EC 2.7.7.24). Catalysed by glucose-1-phosphate thymidylyltransferase: rmlA2 (K227x_19200), rmlA1 (K227x_64940).
2) dTDP-glucose => dTDP-4-oxo-6-deoxy-D-glucose. dTDP-glucose <=> dTDP-4-oxo-6-deoxy-D-glucose + H2O (R06513, EC 4.2.1.46). Catalysed by dTDP-glucose 4,6-dehydratase: rffG_1 (K227x_19210), rffG_2 (K227x_64930).
3) dTDP-4-oxo-6-deoxy-D-glucose => dTDP-4-dehydro-beta-L-rhamnose. Reaction R06514.
4) dTDP-4-dehydro-beta-L-rhamnose => dTDP-L-rhamnose. Reaction R02777.
